Organism: Zea mays

Ligands in cell-cell communication lists:
- A0A3L6EEV4: listed by PlantPhoneDB; from orthologs
- B6T391: listed by PlantPhoneDB; from orthologs
- B6TH79: listed by PlantPhoneDB; from orthologs

Receptor: A0A317YC08